Transport in Methylomarinum vadi IT 4
Subsystem of EMBL GEMs Methylomarinum vadi IT 4, a genome-scale metabolic model of Methylomarinum vadi IT 4. It holds 44 reactions and 38 genes.
The model file names no subsystems; reactions are grouped by the subsystem or pathway that their identifiers have in BiGG, VMH, KEGG or MetaCyc, so a group may be only a fragment of its pathway.

1. 2 Phosphoglycolate transport inout via proton symport (2PGLYCt6)
   H+ [extracellular space] + 2-Phosphoglycolate [extracellular space] ⇌ 2-Phosphoglycolate [cytosol] + H+ [cytosol]

2. Calcium efflux  via ABC system (CA2abc1), EC 3.6.3, 3.6.3.8
   ATP [cytosol] + Calcium [cytosol] + H2O [cytosol] → ADP [cytosol] + H+ [cytosol] + Phosphate [cytosol] + Calcium [extracellular space]
   Genes: WP_051906336.1

3. Cadminum transport out via antiport (CD2t4)
   Cadmium [cytosol] + H+ [extracellular space] + Potassium [extracellular space] → H+ [cytosol] + Potassium [cytosol] + Cadmium [extracellular space]
   Genes: WP_031434561.1

4. Citrate transport in via Ni complex (CITt12)
   Citrate [extracellular space] + H+ [extracellular space] + Nickel [extracellular space] → Citrate [cytosol] + H+ [cytosol] + Nickel [cytosol]

5. Cobalt (Co+2) transport via diffusion (extracellular to cytoplasm) (COBALTt5)
   Co2+ [cytosol] ⇌ Co2+ [extracellular space]
   Genes: WP_036300272.1

6. Copper export via ATPase (Cut1), EC 3.6.3.4
   ATP [cytosol] + Cu2+ [cytosol] + H2O [cytosol] → ADP [cytosol] + H+ [cytosol] + Phosphate [cytosol] + Cu2+ [extracellular space]
   Genes: WP_031434912.1 or WP_051906855.1

7. Iron (II) transport via ABC system (FE2abc)
   ATP [cytosol] + H2O [cytosol] + Fe2+ [extracellular space] → ADP [cytosol] + Fe2+ [cytosol] + H+ [cytosol] + Phosphate [cytosol]
   Genes: WP_031433115.1 or WP_036300256.1 or (WP_031433116.1 and WP_036300256.1)

8. Formate transport in via proton symport (FORt2)
   Formate [extracellular space] + H+ [extracellular space] → Formate [cytosol] + H+ [cytosol]
   Genes: WP_031435312.1

9. D-fructose transport via PEP:Pyr PTS (FRUpts)
   Phosphoenolpyruvate [cytosol] + D-Fructose [extracellular space] → D-Fructose 1-phosphate [cytosol] + Pyruvate [cytosol]

10. D-glucose transport via ABC system (GLCabc), EC 3.6.3.17
   ATP [cytosol] + H2O [cytosol] + D-Glucose [extracellular space] → ADP [cytosol] + D-Glucose [cytosol] + H+ [cytosol] + Phosphate [cytosol]
   Genes: WP_031433271.1 and WP_031433272.1 and WP_084191151.1

11. L-glutamate transport via ABC system (GLUabc), EC 3.6.3.21
   ATP [cytosol] + H2O [cytosol] + L-Glutamate [extracellular space] → ADP [cytosol] + L-Glutamate [cytosol] + H+ [cytosol] + Phosphate [cytosol]
   Genes: WP_031435100.1 and WP_031435101.1

12. L glutamate transport via proton symport  reversible (GLUt2r)
   L-Glutamate [extracellular space] + H+ [extracellular space] ⇌ L-Glutamate [cytosol] + H+ [cytosol]
   Genes: WP_031432648.1

13. Na+/glutamate symport (GLUt4)
   L-Glutamate [extracellular space] + Sodium [extracellular space] → L-Glutamate [cytosol] + Sodium [cytosol]
   Genes: WP_031432648.1

14. Glycine betaine transport via proton symport, reversible (GLYBt2r)
   Glycine betaine [extracellular space] + H+ [extracellular space] ⇌ Glycine betaine [cytosol] + H+ [cytosol]

15. Hexadecanoate transport via proton symport (HDCAt2)
   H+ [extracellular space] + Hexadecanoate (n-C16:0) [extracellular space] → H+ [cytosol] + Hexadecanoate (n-C16:0) [cytosol]
   Genes: WP_051906736.1

16. Hexadecanoate transport via proton symport (HDCAt2pp)
   H+ [periplasm] + Hexadecanoate (n-C16:0) [periplasm] → H+ [cytosol] + Hexadecanoate (n-C16:0) [cytosol]
   Genes: WP_031433129.1 or WP_051906736.1

17. Ydroxyphenylacetate transport in via proton symporter (HPACt2r)
   H+ [extracellular space] + 4-Hydroxyphenylacetate [extracellular space] ⇌ H+ [cytosol] + 4-Hydroxyphenylacetate [cytosol]

18. Potassium transport via uniport (facilitated diffusion) (Kt1)
   Potassium [extracellular space] → Potassium [cytosol]
   Genes: WP_031435674.1 or (WP_031432966.1 and WP_051906416.1)

19. Maltose transport via ABC system (MALTabc), EC 3.6.3.19
   ATP [cytosol] + H2O [cytosol] + Maltose [extracellular space] → ADP [cytosol] + H+ [cytosol] + Maltose [cytosol] + Phosphate [cytosol]
   Genes: WP_031433271.1 and WP_031433272.1 and WP_084191151.1

20. MALTHPabc
   ATP [cytosol] + H2O [cytosol] + Maltoheptaose [extracellular space] → ADP [cytosol] + H+ [cytosol] + Maltoheptaose [cytosol] + Phosphate [cytosol]
   Genes: WP_031433271.1 and WP_031433272.1 and WP_084191151.1

21. Magnesium transport in/out via permease (no H+) (MGt5)
   Magnesium [extracellular space] → Magnesium [cytosol]
   Genes: WP_036300272.1 or WP_051906579.1

22. Manganese transport via ABC system (MNabc), EC 3.6.3.35
   ATP [cytosol] + H2O [cytosol] + Mn2+ [extracellular space] → ADP [cytosol] + H+ [cytosol] + Mn2+ [cytosol] + Phosphate [cytosol]
   Genes: WP_031435330.1 and WP_031435375.1

23. Molybdate transport via ABC system (MOBDabc), EC 3.6.3.29
   ATP [cytosol] + H2O [cytosol] + Molybdate [extracellular space] → ADP [cytosol] + H+ [cytosol] + Molybdate [cytosol] + Phosphate [cytosol]
   Genes: WP_031432606.1

24. NADH: quinone oxidoreductas, NQR-type (NADHNQR)
   4 H+ [cytosol] + Sodium [cytosol] + NADH [cytosol] + Ubiquinone-8 [cytosol] → NAD+ [cytosol] + Ubiquinol-8 [cytosol] + 3 H+ [periplasm] + Sodium [periplasm]
   Genes: WP_031432778.1 and WP_031432779.1 and WP_031432780.1 and WP_031432781.1 and WP_031432782.1 and WP_031432783.1

25. Ammonia ireversible transport (periplasm) (NH4tpp_1)
   H+ [periplasm] + Ammonium [periplasm] → H+ [cytosol] + Ammonium [cytosol]
   Genes: WP_031433620.1

26. O-antigen unit (O5) translocase (OAO5t3pp)
   H+ [periplasm] + Undecaprenyl diphosphate galactose-rhamnose-mannose-abequose-acetyl [cytosol] → H+ [cytosol] + Undecaprenyl diphosphate galactose-rhamnose-mannose-abequose-acetyl [periplasm]

27. O-antigen unit (O5) translocase (OAO5t3ex)
   Undecaprenyl diphosphate galactose-rhamnose-mannose-abequose-acetyl [periplasm] → Undecaprenyl diphosphate galactose-rhamnose-mannose-abequose-acetyl [extracellular space]

28. Octadecanoate transport via proton symport (OCDCAt2)
   H+ [extracellular space] + Octadecanoate (n-C18:0) [extracellular space] → H+ [cytosol] + Octadecanoate (n-C18:0) [cytosol]
   Genes: WP_051906736.1

29. Octadecanoate transport via proton symport (OCDCAt2pp)
   H+ [periplasm] + Octadecanoate (n-C18:0) [periplasm] → H+ [cytosol] + Octadecanoate (n-C18:0) [cytosol]
   Genes: WP_031432911.1

30. Octadecenoate transport via proton symport (OCDCEAt2pp)
   H+ [periplasm] + Octadecenoate (n-C18:1) [periplasm] → H+ [cytosol] + Octadecenoate (n-C18:1) [cytosol]
   Genes: WP_031432911.1

31. Phosphate transport via ABC system (PIabc), EC 3.6.3.27
   ATP [cytosol] + H2O [cytosol] + Phosphate [extracellular space] → ADP [cytosol] + H+ [cytosol] + 2 Phosphate [cytosol]
   Genes: WP_084190928.1

32. Phosphate transport in/out via three Na+ symporter (PIt7)
   3 Sodium [extracellular space] + Phosphate [extracellular space] → 3 Sodium [cytosol] + Phosphate [cytosol]
   Genes: WP_031435501.1

33. Inorganic diphosphatase (sodium translocation) (PPANA)
   H2O [cytosol] + Sodium [cytosol] + Diphosphate [cytosol] → H+ [cytosol] + 2 Phosphate [cytosol] + Sodium [extracellular space]
   Genes: WP_031432221.1

34. QUINtex
   Quinate [extracellular space] ⇌ Quinate [periplasm]
   Genes: WP_084190960.1

35. D-ribose transport via ABC system (RIBabc), EC 3.6.3.17
   ATP [cytosol] + H2O [cytosol] + D-Ribose [extracellular space] → ADP [cytosol] + H+ [cytosol] + Phosphate [cytosol] + D-Ribose [cytosol]
   Genes: WP_031433271.1 and WP_031433272.1 and WP_084191151.1

36. Sulfate transport in via proton symport (SO4t2)
   H+ [extracellular space] + Sulfate [extracellular space] → H+ [cytosol] + Sulfate [cytosol]
   Genes: WP_031434962.1

37. Sulfur diffusion (St)
   Sulfur [extracellular space] ⇌ Sulfur [cytosol]
   Genes: none (spontaneous)

38. Thymine transport inout via proton symport (THMt6)
   H+ [extracellular space] + Thymine [extracellular space] ⇌ H+ [cytosol] + Thymine [cytosol]

39. Trehalose  transport via ABC system (TREabc)
   ATP [cytosol] + H2O [cytosol] + Trehalose [extracellular space] → ADP [cytosol] + H+ [cytosol] + Phosphate [cytosol] + Trehalose [cytosol]
   Genes: WP_031433271.1 and WP_031433272.1 and WP_084191151.1

40. Tetradecanoate transport via proton symport (TTDCAt2)
   H+ [extracellular space] + Tetradecanoate (n-C14:0) [extracellular space] → H+ [cytosol] + Tetradecanoate (n-C14:0) [cytosol]
   Genes: WP_051906736.1

41. Nitrite transport in via proton symport, reversible (NO2t2r)
   H+ [extracellular space] + Nitrite [extracellular space] ⇌ H+ [cytosol] + Nitrite [cytosol]

42. Nitrate transport in via nitrite antiport (NO3t7)
   Nitrite [cytosol] + Nitrate [extracellular space] → Nitrate [cytosol] + Nitrite [extracellular space]
   Genes: WP_031435299.1

43. Zinc transport out via antiport (ZN2t4)
   Zinc [cytosol] + H+ [extracellular space] + Potassium [extracellular space] → H+ [cytosol] + Potassium [cytosol] + Zinc [extracellular space]
   Genes: WP_031434561.1

44. Zinc transport via ABC system (ZNabc), EC 3.6.3.5
   ATP [cytosol] + H2O [cytosol] + Zinc [extracellular space] → ADP [cytosol] + H+ [cytosol] + Phosphate [cytosol] + Zinc [cytosol]
   Genes: WP_031435330.1 and WP_031435375.1